# Teichoic acid biosynthesis - Corynebacterium sanguinis
KEGG pathway csan00552
Organism: Corynebacterium sanguinis (Prokaryotes > Bacteria > Actinomycetota > Corynebacterium)
Genes are placed on KEGG's reference pathway by orthology. The organism may not use every step.
Class: Metabolism > Glycan biosynthesis and metabolism

[Reactions]
di-trans,poly-cis-Undecaprenyl diphosphate => di-trans,poly-cis-Undecaprenyl phosphate. di-trans,poly-cis-Undecaprenyl diphosphate + H2O <=> di-trans,poly-cis-Undecaprenyl phosphate + Orthophosphate (R05627, EC 3.6.1.27). Catalysed by undecaprenyl-diphosphatase: E3227_09295.
UDP-N-acetyl-D-glucosamine + di-trans,poly-cis-Undecaprenyl phosphate => N-Acetyl-alpha-D-glucosaminyl-diphospho-ditrans,octacis-undecaprenol. UDP-N-acetyl-D-glucosamine + di-trans,poly-cis-Undecaprenyl phosphate <=> N-Acetyl-alpha-D-glucosaminyl-diphospho-ditrans,octacis-undecaprenol + UMP (R12859, EC 2.7.8.33). Catalysed by UDP-GlcNAc:undecaprenyl-phosphate/decaprenyl-phosphate GlcNAc-1-phosphate transferase: E3227_10475.
